Subunit: RGN
Organism: Homo sapiens

Predicted complexes listed under this subunit:
- PREP, RGN [hu.MAP3]
- PMP2, HINT1, RGN [hu.MAP]
- ODC1, RGN, OAZ3 [hu.MAP3]
- HSPE1, ABAT, RGN, TTC5 [hu.MAP]
- ODC1, PTGR1, RGN, OAZ3 [hu.MAP3]
- ODC1, TCHH, PTGR1, RGN, OAZ3 [hu.MAP2]
- AZIN1, ODC1, OAZ1, RGN, OAZ3 [hu.MAP3]
- PMP2, PRDX5, SRI, HINT1, RGN, ME3 [hu.MAP]
- ODC1, TCHH, PTGR1, RGN, NSMAF, OAZ3 [hu.MAP3]
- ODC1, FABP4, HSPE1, PTGR1, RGN, IL1F10, RMDN1, MAT2B, OAZ3, DLGAP4 [hu.MAP2]